Peptidoglycan biosynthesis - Raineyella fluvialis
KEGG pathway rain00550
Organism: Raineyella fluvialis (Prokaryotes > Bacteria > Actinomycetota > Raineyella)
Derived from the reference map by orthology, which does not show that the pathway is active here.
Class: Metabolism > Glycan biosynthesis and metabolism

[Reactions]
UDP-N-acetyl-alpha-D-glucosamine => UDP-N-acetyl-3-(1-carboxyvinyl)-D-glucosamine. Phosphoenolpyruvate + UDP-N-acetyl-alpha-D-glucosamine <=> UDP-N-acetyl-3-(1-carboxyvinyl)-D-glucosamine + Orthophosphate (R00660, EC 2.5.1.7). Catalysed by UDP-N-acetylglucosamine 1-carboxyvinyltransferase: Rai3103_14425.
UDP-N-acetyl-3-(1-carboxyvinyl)-D-glucosamine => UDP-N-acetylmuramate. UDP-N-acetylmuramate + NAD+ <=> UDP-N-acetyl-3-(1-carboxyvinyl)-D-glucosamine + NADH + H+ (R03191, EC 1.3.1.98). Catalysed by UDP-N-acetylmuramate dehydrogenase: Rai3103_02725.
UDP-N-acetylmuramoyl-L-alanyl-gamma-D-glutamyl-L-lysine + D-Alanyl-D-alanine => UDPMurNAc(oyl-L-Ala-D-gamma-Glu-L-Lys-D-Ala-D-Ala). ATP + UDP-N-acetylmuramoyl-L-alanyl-gamma-D-glutamyl-L-lysine + D-Alanyl-D-alanine <=> ADP + Orthophosphate + UDPMurNAc(oyl-L-Ala-D-gamma-Glu-L-Lys-D-Ala-D-Ala) (R04573, EC 6.3.2.10). Catalysed by UDP-N-acetylmuramoyl-tripeptide--D-alanyl-D-alanine ligase: murF (Rai3103_11755).
UDPMurNAc(oyl-L-Ala-D-gamma-Glu-L-Lys-D-Ala-D-Ala) + di-trans,poly-cis-Undecaprenyl phosphate => MurAc(oyl-L-Ala-D-gamma-Glu-L-Lys-D-Ala-D-Ala)-diphospho-undecaprenol. UDPMurNAc(oyl-L-Ala-D-gamma-Glu-L-Lys-D-Ala-D-Ala) + di-trans,poly-cis-Undecaprenyl phosphate <=> UMP + MurAc(oyl-L-Ala-D-gamma-Glu-L-Lys-D-Ala-D-Ala)-diphospho-undecaprenol (R05629, EC 2.7.8.13). Catalysed by phospho-N-acetylmuramoyl-pentapeptide-transferase: Rai3103_11760.
MurAc(oyl-L-Ala-D-gamma-Glu-L-Lys-D-Ala-D-Ala)-diphospho-undecaprenol => Undecaprenyl-diphospho-N-acetylmuramoyl-(N-acetylglucosamine)-L-alanyl-gamma-D-glutamyl-L-lysyl-D-alanyl-D-alanine. MurAc(oyl-L-Ala-D-gamma-Glu-L-Lys-D-Ala-D-Ala)-diphospho-undecaprenol + UDP-N-acetyl-alpha-D-glucosamine <=> Undecaprenyl-diphospho-N-acetylmuramoyl-(N-acetylglucosamine)-L-alanyl-gamma-D-glutamyl-L-lysyl-D-alanyl-D-alanine + UDP (R05662, EC 2.4.1.227). Catalysed by UDP-N-acetylglucosamine--N-acetylmuramyl-(pentapeptide) pyrophosphoryl-undecaprenol N-acetylglucosamine transferase: murG (Rai3103_11775).
Undecaprenyl-diphospho-N-acetylmuramoyl-(N-acetylglucosamine)-L-alanyl-gamma-D-glutamyl-L-lysyl-D-alanyl-D-alanine => Undecaprenyl-diphospho-N-acetylmuramoyl-(N-acetylglucosamine)-L-alanyl-D-isoglutaminyl-L-lysyl-D-alanyl-D-alanine. ATP + Undecaprenyl-diphospho-N-acetylmuramoyl-(N-acetylglucosamine)-L-alanyl-gamma-D-glutamyl-L-lysyl-D-alanyl-D-alanine + Ammonia <=> ADP + Orthophosphate + Undecaprenyl-diphospho-N-acetylmuramoyl-(N-acetylglucosamine)-L-alanyl-D-isoglutaminyl-L-lysyl-D-alanyl-D-alanine (R05030, EC 6.3.5.13). Catalysed by lipid II isoglutaminyl synthase (glutamine-hydrolysing): Rai3103_00400; lipid II isoglutaminyl synthase (glutamine-hydrolysing): Rai3103_00395.
UDP-N-acetylmuramoyl-L-alanyl-D-glutamate => UDP-N-acetylmuramoyl-L-alanyl-gamma-D-glutamyl-meso-2,6-diaminopimelate. ATP + UDP-N-acetylmuramoyl-L-alanyl-D-glutamate + meso-2,6-Diaminoheptanedioate <=> ADP + Orthophosphate + UDP-N-acetylmuramoyl-L-alanyl-gamma-D-glutamyl-meso-2,6-diaminopimelate (R02788, EC 6.3.2.13). Catalysed by UDP-N-acetylmuramoyl-L-alanyl-D-glutamate--2,6-diaminopimelate ligase: Rai3103_11750.
UDP-N-acetylmuramoyl-L-alanyl-gamma-D-glutamyl-meso-2,6-diaminopimelate + D-Alanyl-D-alanine => UDP-N-acetylmuramoyl-L-alanyl-D-glutamyl-6-carboxy-L-lysyl-D-alanyl-D-alanine. ATP + UDP-N-acetylmuramoyl-L-alanyl-gamma-D-glutamyl-meso-2,6-diaminopimelate + D-Alanyl-D-alanine <=> ADP + Orthophosphate + UDP-N-acetylmuramoyl-L-alanyl-D-glutamyl-6-carboxy-L-lysyl-D-alanyl-D-alanine (R04617, EC 6.3.2.10). Catalysed by UDP-N-acetylmuramoyl-tripeptide--D-alanyl-D-alanine ligase: murF.
UDP-N-acetylmuramoyl-L-alanyl-D-glutamyl-6-carboxy-L-lysyl-D-alanyl-D-alanine + di-trans,poly-cis-Undecaprenyl phosphate => Undecaprenyl-diphospho-N-acetylmuramoyl-L-alanyl-D-glutamyl-meso-2,6-diaminopimeloyl-D-alanyl-D-alanine. UDP-N-acetylmuramoyl-L-alanyl-D-glutamyl-6-carboxy-L-lysyl-D-alanyl-D-alanine + di-trans,poly-cis-Undecaprenyl phosphate <=> UMP + Undecaprenyl-diphospho-N-acetylmuramoyl-L-alanyl-D-glutamyl-meso-2,6-diaminopimeloyl-D-alanyl-D-alanine (R05630, EC 2.7.8.13). Catalysed by phospho-N-acetylmuramoyl-pentapeptide-transferase: Rai3103_11760.
Undecaprenyl-diphospho-N-acetylmuramoyl-L-alanyl-D-glutamyl-meso-2,6-diaminopimeloyl-D-alanyl-D-alanine => Undecaprenyl-diphospho-N-acetylmuramoyl-(N-acetylglucosamine)-L-alanyl-D-glutamyl-meso-2,6-diaminopimeloyl-D-alanyl-D-alanine. Undecaprenyl-diphospho-N-acetylmuramoyl-L-alanyl-D-glutamyl-meso-2,6-diaminopimeloyl-D-alanyl-D-alanine + UDP-N-acetyl-alpha-D-glucosamine <=> Undecaprenyl-diphospho-N-acetylmuramoyl-(N-acetylglucosamine)-L-alanyl-D-glutamyl-meso-2,6-diaminopimeloyl-D-alanyl-D-alanine + UDP (R05032, EC 2.4.1.227). Catalysed by UDP-N-acetylglucosamine--N-acetylmuramyl-(pentapeptide) pyrophosphoryl-undecaprenol N-acetylglucosamine transferase: murG.
UDP-N-acetyl-3-(1-carboxyvinyl)-D-glucosamine => UDP-N-acetylmuramate. UDP-N-acetylmuramate + NADP+ <=> UDP-N-acetyl-3-(1-carboxyvinyl)-D-glucosamine + NADPH + H+ (R03192, EC 1.3.1.98). Catalysed by UDP-N-acetylmuramate dehydrogenase: Rai3103_02725.
D-Alanine <=> D-Alanyl-D-alanine. ATP + 2 D-Alanine <=> ADP + Orthophosphate + D-Alanyl-D-alanine (R01150, EC 6.3.2.4). Catalysed by D-alanine-D-alanine ligase: Rai3103_06055, Rai3103_15630.

[Other genes on the map]
Rai3103_11745: penicillin-binding protein 2 [K03587; EC 3.4.16.4]
dacB (Rai3103_09815): D-alanyl-D-alanine carboxypeptidase/D-alanyl-D-alanine-endopeptidase [K07259; EC 3.4.16.4, 3.4.21.-]
